Carbon fixation in photosynthetic organisms - Candidatus Planktophila limnetica
KEGG pathway plim00710
Organism: Candidatus Planktophila limnetica (Prokaryotes > Bacteria > Actinomycetota > Planktophila)
Genes are placed on KEGG's reference pathway by orthology. The organism may not use every step.
Class: Metabolism > Energy metabolism

CAM (Crassulacean acid metabolism), dark (module M00168, complete in this genome):
(1) Phosphoenolpyruvate + CO2 => Oxaloacetate. Orthophosphate + Oxaloacetate <=> H2O + Phosphoenolpyruvate + CO2 (R00345, EC 4.1.1.31). Catalysed by phosphoenolpyruvate carboxylase: PHILAsVB114_00970.
(2) Oxaloacetate => (S)-Malate. (S)-Malate + NAD+ <=> Oxaloacetate + NADH + H+ (R00342, EC 1.1.1.37). Catalysed by malate dehydrogenase: PHILAsVB114_01530.

Reductive pentose phosphate cycle (Calvin cycle) (module M00165, partly present):
(1) CO2 + D-Ribulose 1,5-bisphosphate => 3-Phospho-D-glycerate. Reaction R00024. No gene is listed for this step.
(2) 3-Phospho-D-glycerate => 3-Phospho-D-glyceroyl phosphate. ATP + 3-Phospho-D-glycerate <=> ADP + 3-Phospho-D-glyceroyl phosphate (R01512, EC 2.7.2.3). Catalysed by phosphoglycerate kinase: PHILAsVB114_03850.
(3) 3-Phospho-D-glyceroyl phosphate => D-Glyceraldehyde 3-phosphate. D-Glyceraldehyde 3-phosphate + Orthophosphate + NAD+ <=> 3-Phospho-D-glyceroyl phosphate + NADH + H+ (R01061, EC 1.2.1.12). Catalysed by glyceraldehyde 3-phosphate dehydrogenase (phosphorylating): PHILAsVB114_03855.
(4) D-Glyceraldehyde 3-phosphate <=> Glycerone phosphate (R01015, EC 5.3.1.1). Catalysed by triosephosphate isomerase (TIM): PHILAsVB114_03845.
(5) D-Glyceraldehyde 3-phosphate + Glycerone phosphate => D-Fructose 1,6-bisphosphate. D-Fructose 1,6-bisphosphate <=> Glycerone phosphate + D-Glyceraldehyde 3-phosphate (R01068, EC 4.1.2.13). Catalysed by fructose-bisphosphate aldolase, class II: PHILAsVB114_00400.
(6) D-Fructose 1,6-bisphosphate => D-Fructose 6-phosphate. D-Fructose 1,6-bisphosphate + H2O <=> D-Fructose 6-phosphate + Orthophosphate (R00762, EC 3.1.3.11). Catalysed by fructose-1,6-bisphosphatase II: PHILAsVB114_05730.
(7) D-Fructose 6-phosphate + D-Glyceraldehyde 3-phosphate <=> D-Erythrose 4-phosphate + D-Xylulose 5-phosphate (R01067, EC 2.2.1.1). Catalysed by transketolase: PHILAsVB114_03820, PHILAsVB114_02005, PHILAsVB114_02010.
(8) D-Erythrose 4-phosphate + Glycerone phosphate => Sedoheptulose 1,7-bisphosphate. Sedoheptulose 1,7-bisphosphate <=> Glycerone phosphate + D-Erythrose 4-phosphate (R01829, EC 4.1.2.13). Catalysed by fructose-bisphosphate aldolase, class II: PHILAsVB114_00400.
(9) From the product of step 7: D-Erythrose 4-phosphate + D-Fructose 6-phosphate => Sedoheptulose 7-phosphate + D-Glyceraldehyde 3-phosphate. Sedoheptulose 7-phosphate + D-Glyceraldehyde 3-phosphate <=> D-Erythrose 4-phosphate + D-Fructose 6-phosphate (R08575, EC 2.2.1.2). Catalysed by transaldolase: PHILAsVB114_03825.
(10) From the product of step 8: Sedoheptulose 1,7-bisphosphate => Sedoheptulose 7-phosphate. Reaction R01845. No gene is listed for this step.
(11) Sedoheptulose 7-phosphate + D-Glyceraldehyde 3-phosphate <=> D-Ribose 5-phosphate + D-Xylulose 5-phosphate (R01641, EC 2.2.1.1). Catalysed by transketolase: PHILAsVB114_03820, PHILAsVB114_02005, PHILAsVB114_02010.
(12) D-Ribose 5-phosphate <=> D-Ribulose 5-phosphate (R01056, EC 5.3.1.6). Catalysed by ribose 5-phosphate isomerase B: PHILAsVB114_02125.
(13) From the product of step 11: D-Xylulose 5-phosphate => D-Ribulose 5-phosphate. D-Ribulose 5-phosphate <=> D-Xylulose 5-phosphate (R01529, EC 5.1.3.1). Catalysed by ribulose-phosphate 3-epimerase: PHILAsVB114_03370.
(14) D-Ribulose 5-phosphate => D-Ribulose 1,5-bisphosphate. Reaction R01523. No gene is listed for this step.

Modules complete in this genome:
  CAM (Crassulacean acid metabolism), dark (M00168)
